Organism: Acinetobacter tianfuensis. Proteins placed by automatic annotation (unreviewed entries).

Sub-pathway: menaquinol from 1,4-dihydroxy-2-naphthoate
Step 2 of 2: demethylmenaquinone methyltransferase (EC 2.1.1.163); 2-methoxy-6-polyprenyl-1,4-benzoquinol methylase (EC 2.1.1.201). Genes: ubiE (D7V32_08685, A0A3A8E9K2)
  a 2-demethylmenaquinol + S-adenosyl-L-methionine = a menaquinol + S-adenosyl-L-homocysteine + H(+) [RHEA:42640]
  a 2-methoxy-6-(all-trans-polyprenyl)benzene-1,4-diol + S-adenosyl-L-methionine = a 5-methoxy-2-methyl-3-(all-trans-polyprenyl)benzene-1,4-diol + S-adenosyl-L-homocysteine + H(+) [RHEA:28286]

Pathway: menaquinone biosynthesis (quinol/quinone metabolism) in Acinetobacter tianfuensis.
